Glycolysis in Paenibacillus elgii

Class: Carbohydrate degradation. Proteins placed by automatic annotation (unreviewed entries).

Sub-pathway: D-glyceraldehyde 3-phosphate and glycerone phosphate from D-glucose
Step 2 of 4: glucose-6-phosphate isomerase (EC 5.3.1.9). Genes: pgi (AV654_06045, A0A161RYH9)
  alpha-D-glucose 6-phosphate = beta-D-fructose 6-phosphate [RHEA:11816]
Step 3 of 4: 6-phosphofructokinase (EC 2.7.1.11). Genes: pfkA (AV654_11565, A0A161S6F9)
  beta-D-fructose 6-phosphate + ATP = beta-D-fructose 1,6-bisphosphate + ADP + H(+) [RHEA:16109]
Step 4 of 4: fructose-bisphosphate aldolase (EC 4.1.2.13). Genes: fda (AV654_18290, A0A165R7B7)
  beta-D-fructose 1,6-bisphosphate = D-glyceraldehyde 3-phosphate + dihydroxyacetone phosphate [RHEA:14729]

Sub-pathway: D-glyceraldehyde 3-phosphate from glycerone phosphate
Step 1 of 1: triose-phosphate isomerase (EC 5.3.1.1). Genes: tpiA (AV654_01045, A0A165RDW7)
  D-glyceraldehyde 3-phosphate = dihydroxyacetone phosphate [RHEA:18585]

Sub-pathway: pyruvate from D-glyceraldehyde 3-phosphate
Step 2 of 5: phosphoglycerate kinase (EC 2.7.2.3). Genes: pgk (AV654_01040, A0A161UTN8)
  (2R)-3-phosphoglycerate + ATP = (2R)-3-phospho-glyceroyl phosphate + ADP [RHEA:14801]
Step 3 of 5: phosphoglycerate mutase (2,3-diphosphoglycerate-dependent) (EC 5.4.2.11); phosphoglycerate mutase (2,3-diphosphoglycerate-independent) (EC 5.4.2.12). Genes: gpmI (AV654_01050, A0A163Z6D0)
  (2R)-2-phosphoglycerate = (2R)-3-phosphoglycerate [RHEA:15901]
Step 4 of 5: phosphopyruvate hydratase (EC 4.2.1.11). Genes: eno (AV654_01055, A0A161S7I0)
  (2R)-2-phosphoglycerate = phosphoenolpyruvate + H2O [RHEA:10164]
Step 5 of 5: pyruvate kinase (EC 2.7.1.40). Genes: AV654_17500 (A0A163YDM0), AV654_08640 (A0A163ZWC9)
  pyruvate + ATP = phosphoenolpyruvate + ADP + H(+) [RHEA:18157]
